Peptidoglycan biosynthesis - Xanthomonas tesorieronis
KEGG pathway xts00550
Organism: Xanthomonas tesorieronis (Prokaryotes > Bacteria > other Gammaproteobacteria > Xanthomonas)
Derived from the reference map by orthology, which does not show that the pathway is active here.
Only part of this genome's gene assignments is listed here.
Class: Metabolism > Glycan biosynthesis and metabolism

[Reactions]
* UDP-N-acetyl-alpha-D-glucosamine => UDP-N-acetyl-3-(1-carboxyvinyl)-D-glucosamine. Phosphoenolpyruvate + UDP-N-acetyl-alpha-D-glucosamine <=> UDP-N-acetyl-3-(1-carboxyvinyl)-D-glucosamine + Orthophosphate (R00660, EC 2.5.1.7). Catalysed by UDP-N-acetylglucosamine 1-carboxyvinyltransferase: murA (AB3X08_07150).
* UDP-N-acetyl-3-(1-carboxyvinyl)-D-glucosamine => UDP-N-acetylmuramate. UDP-N-acetylmuramate + NAD+ <=> UDP-N-acetyl-3-(1-carboxyvinyl)-D-glucosamine + NADH + H+ (R03191, EC 1.3.1.98). Catalysed by UDP-N-acetylmuramate dehydrogenase: murB (AB3X08_12195).
* UDP-N-acetylmuramate => UDP-N-acetylmuramoyl-L-alanine. ATP + UDP-N-acetylmuramate + L-Alanine <=> ADP + Orthophosphate + UDP-N-acetylmuramoyl-L-alanine (R03193, EC 6.3.2.8). Catalysed by UDP-N-acetylmuramate--alanine ligase: murC (AB3X08_18065).
* UDP-N-acetylmuramoyl-L-alanyl-gamma-D-glutamyl-L-lysine + D-Alanyl-D-alanine => UDPMurNAc(oyl-L-Ala-D-gamma-Glu-L-Lys-D-Ala-D-Ala). ATP + UDP-N-acetylmuramoyl-L-alanyl-gamma-D-glutamyl-L-lysine + D-Alanyl-D-alanine <=> ADP + Orthophosphate + UDPMurNAc(oyl-L-Ala-D-gamma-Glu-L-Lys-D-Ala-D-Ala) (R04573, EC 6.3.2.10). Catalysed by UDP-N-acetylmuramoyl-tripeptide--D-alanyl-D-alanine ligase: murF (AB3X08_18085).
* UDPMurNAc(oyl-L-Ala-D-gamma-Glu-L-Lys-D-Ala-D-Ala) + di-trans,poly-cis-Undecaprenyl phosphate => MurAc(oyl-L-Ala-D-gamma-Glu-L-Lys-D-Ala-D-Ala)-diphospho-undecaprenol. UDPMurNAc(oyl-L-Ala-D-gamma-Glu-L-Lys-D-Ala-D-Ala) + di-trans,poly-cis-Undecaprenyl phosphate <=> UMP + MurAc(oyl-L-Ala-D-gamma-Glu-L-Lys-D-Ala-D-Ala)-diphospho-undecaprenol (R05629, EC 2.7.8.13). Catalysed by phospho-N-acetylmuramoyl-pentapeptide-transferase: mraY (AB3X08_18080).
* MurAc(oyl-L-Ala-D-gamma-Glu-L-Lys-D-Ala-D-Ala)-diphospho-undecaprenol => Undecaprenyl-diphospho-N-acetylmuramoyl-(N-acetylglucosamine)-L-alanyl-gamma-D-glutamyl-L-lysyl-D-alanyl-D-alanine. MurAc(oyl-L-Ala-D-gamma-Glu-L-Lys-D-Ala-D-Ala)-diphospho-undecaprenol + UDP-N-acetyl-alpha-D-glucosamine <=> Undecaprenyl-diphospho-N-acetylmuramoyl-(N-acetylglucosamine)-L-alanyl-gamma-D-glutamyl-L-lysyl-D-alanyl-D-alanine + UDP (R05662, EC 2.4.1.227). Catalysed by UDP-N-acetylglucosamine--N-acetylmuramyl-(pentapeptide) pyrophosphoryl-undecaprenol N-acetylglucosamine transferase: murG (AB3X08_18070).
* UDP-N-acetylmuramoyl-L-alanyl-D-glutamate => UDP-N-acetylmuramoyl-L-alanyl-gamma-D-glutamyl-meso-2,6-diaminopimelate. ATP + UDP-N-acetylmuramoyl-L-alanyl-D-glutamate + meso-2,6-Diaminoheptanedioate <=> ADP + Orthophosphate + UDP-N-acetylmuramoyl-L-alanyl-gamma-D-glutamyl-meso-2,6-diaminopimelate (R02788, EC 6.3.2.13). Catalysed by UDP-N-acetylmuramoyl-L-alanyl-D-glutamate--2,6-diaminopimelate ligase: AB3X08_18090.
* UDP-N-acetylmuramoyl-L-alanyl-gamma-D-glutamyl-meso-2,6-diaminopimelate + D-Alanyl-D-alanine => UDP-N-acetylmuramoyl-L-alanyl-D-glutamyl-6-carboxy-L-lysyl-D-alanyl-D-alanine. ATP + UDP-N-acetylmuramoyl-L-alanyl-gamma-D-glutamyl-meso-2,6-diaminopimelate + D-Alanyl-D-alanine <=> ADP + Orthophosphate + UDP-N-acetylmuramoyl-L-alanyl-D-glutamyl-6-carboxy-L-lysyl-D-alanyl-D-alanine (R04617, EC 6.3.2.10). Catalysed by UDP-N-acetylmuramoyl-tripeptide--D-alanyl-D-alanine ligase: murF.
* UDP-N-acetylmuramoyl-L-alanyl-D-glutamyl-6-carboxy-L-lysyl-D-alanyl-D-alanine + di-trans,poly-cis-Undecaprenyl phosphate => Undecaprenyl-diphospho-N-acetylmuramoyl-L-alanyl-D-glutamyl-meso-2,6-diaminopimeloyl-D-alanyl-D-alanine. UDP-N-acetylmuramoyl-L-alanyl-D-glutamyl-6-carboxy-L-lysyl-D-alanyl-D-alanine + di-trans,poly-cis-Undecaprenyl phosphate <=> UMP + Undecaprenyl-diphospho-N-acetylmuramoyl-L-alanyl-D-glutamyl-meso-2,6-diaminopimeloyl-D-alanyl-D-alanine (R05630, EC 2.7.8.13). Catalysed by phospho-N-acetylmuramoyl-pentapeptide-transferase: mraY.
* Undecaprenyl-diphospho-N-acetylmuramoyl-L-alanyl-D-glutamyl-meso-2,6-diaminopimeloyl-D-alanyl-D-alanine => Undecaprenyl-diphospho-N-acetylmuramoyl-(N-acetylglucosamine)-L-alanyl-D-glutamyl-meso-2,6-diaminopimeloyl-D-alanyl-D-alanine. Undecaprenyl-diphospho-N-acetylmuramoyl-L-alanyl-D-glutamyl-meso-2,6-diaminopimeloyl-D-alanyl-D-alanine + UDP-N-acetyl-alpha-D-glucosamine <=> Undecaprenyl-diphospho-N-acetylmuramoyl-(N-acetylglucosamine)-L-alanyl-D-glutamyl-meso-2,6-diaminopimeloyl-D-alanyl-D-alanine + UDP (R05032, EC 2.4.1.227). Catalysed by UDP-N-acetylglucosamine--N-acetylmuramyl-(pentapeptide) pyrophosphoryl-undecaprenol N-acetylglucosamine transferase: murG.
* UDP-N-acetylmuramoyl-L-alanine => UDP-N-acetyl-alpha-D-muramoyl-L-alanyl-L-glutamate. ATP + UDP-N-acetylmuramoyl-L-alanine + L-Glutamate <=> ADP + Orthophosphate + UDP-N-acetyl-alpha-D-muramoyl-L-alanyl-L-glutamate (R12272, EC 6.3.2.53). Catalysed by UDP-N-acetylmuramoyl-L-alanine---L-glutamate ligase: murD (AB3X08_07390).
* UDP-N-acetyl-alpha-D-muramoyl-L-alanyl-L-glutamate => UDP-N-acetylmuramoyl-L-alanyl-D-glutamate. ATP + UDP-N-acetyl-alpha-D-muramoyl-L-alanyl-L-glutamate + H2O <=> AMP + Diphosphate + UDP-N-acetylmuramoyl-L-alanyl-D-glutamate (R12271, EC 5.1.1.23). Catalysed by UDP-N-acetyl-alpha-D-muramoyl-L-alanyl-L-glutamate epimerase: murL (AB3X08_07385).
* UDP-N-acetyl-3-(1-carboxyvinyl)-D-glucosamine => UDP-N-acetylmuramate. UDP-N-acetylmuramate + NADP+ <=> UDP-N-acetyl-3-(1-carboxyvinyl)-D-glucosamine + NADPH + H+ (R03192, EC 1.3.1.98). Catalysed by UDP-N-acetylmuramate dehydrogenase: murB.
* trans,trans-Farnesyl diphosphate => di-trans,poly-cis-Undecaprenyl diphosphate. trans,trans-Farnesyl diphosphate + 8 Isopentenyl diphosphate <=> di-trans,poly-cis-Undecaprenyl diphosphate + 8 Diphosphate (R06447, EC 2.5.1.31). Catalysed by undecaprenyl diphosphate synthase: uppS (AB3X08_08210).

[Other genes on the map]
* ftsW (AB3X08_18075): peptidoglycan glycosyltransferase [K03588; EC 2.4.99.28]
* mtgA (AB3X08_06750): peptidoglycan glycosyltransferase [K03814; EC 2.4.99.28]
* mrcB (AB3X08_06315): penicillin-binding protein 1B [K05365; EC 2.4.99.28, 3.4.16.4]
* pbpC (AB3X08_16020): penicillin-binding protein 1C [K05367; EC 2.4.99.28]
* mrdA (AB3X08_03770): penicillin-binding protein 2 [K05515; EC 3.4.16.4]
* rodA (AB3X08_03775): peptidoglycan glycosyltransferase [K05837; EC 2.4.99.28]
